EMBL GEMs Methylacidiphilum kamchatkense Kam1: Oxidative Phosphorylation
Organism: Methylacidiphilum kamchatkense Kam1
20 reactions and 18 genes.
The model file names no subsystems; reactions are grouped by the subsystem or pathway that their identifiers have in BiGG, VMH, KEGG or MetaCyc, so a group may be only a fragment of its pathway.

- ADP [cytosol] + Phosphate [cytosol] + 4 H+ [periplasm] → ATP [cytosol] + 3 H+ [cytosol] + H2O [cytosol]. ATP synthase (four protons for one ATP) (periplasm) (EC 3.6.3.14), no gene assigned.
- 2 H+ [cytosol] + H2 [cytosol] + Ubiquinone-8 [cytosol] → Ubiquinol-8 [cytosol] + 2 H+ [extracellular space]. Hydrogenase (ubiquinone-8: 2 protons), encoded by WP_039720702.1 and WP_039720818.1 and WP_039720819.1.
- 2 H+ [cytosol] + H2 [cytosol] + Ubiquinone-8 [cytosol] → Ubiquinol-8 [cytosol] + 2 H+ [periplasm]. Hydrogenase (ubiquinone-8: 2 protons) (periplasm), encoded by (WP_039721824.1 and WP_039721825.1) or (WP_039720702.1 and WP_039720818.1 and WP_039720819.1).
- 2 H+ [cytosol] + H2 [cytosol] + Menaquinone 8 [cytosol] → Menaquinol 8 [cytosol] + 2 H+ [periplasm]. Hydrogenase (menaquinone8: 2 protons) (periplasm), encoded by (WP_039721824.1 and WP_039721825.1) or (WP_039720702.1 and WP_039720818.1 and WP_039720819.1).
- L-Lactate + Menaquinone 8 → Menaquinol 8 + Pyruvate in the cytosol. L-Lactate dehydrogenase (menaquinone) (EC 1.1.2.3), no gene assigned.
- H+ + Menaquinone 8 + NADH → Menaquinol 8 + NAD+ in the cytosol. NADH dehydrogenase (menaquinone-8 & 0 protons), encoded by WP_039720689.1 or WP_039722147.1 or WP_079254299.1.
- H+ + NADH + Ubiquinone-8 → NAD+ + Ubiquinol-8 in the cytosol. NADH dehydrogenase (ubiquinone-8 ), encoded by WP_039721402.1 or WP_039722147.1 or WP_079254299.1.
- H+ + NADPH + Ubiquinone-8 → NADP+ + Ubiquinol-8 in the cytosol. NADPH Quinone Reductase (Ubiquinone-8), encoded by WP_052250530.1.
- H+ + Menaquinone 8 + NADPH → Menaquinol 8 + NADP+ in the cytosol. NADPH Quinone Reductase (Menaquinone-8), encoded by WP_039720689.1.
- NAD+ + NADPH → NADH + NADP+ in the cytosol. NAD transhydrogenase (EC 1.6.1.3), encoded by WP_039720590.1 and WP_039720591.1.
- 5 H+ + 3 NADH + Nitrite → 2 H2O + 3 NAD+ + Ammonium in the cytosol. Nitrite Reductase (NADH) (EC 1.7.1.4), encoded by WP_039721614.1 and WP_039721615.1.
- H+ + NADPH + Ubiquinone → NADP+ + Ubiquinol in the cytosol. QRr, encoded by WP_039721270.1.
- NADH [cytosol] + NADP+ [cytosol] + 2 H+ [extracellular space] → 2 H+ [cytosol] + NAD+ [cytosol] + NADPH [cytosol]. NAD(P) transhydrogenase (EC 1.6.1.1), encoded by WP_039720590.1 and WP_039720591.1.
- NADH [cytosol] + NADP+ [cytosol] + 2 H+ [periplasm] → 2 H+ [cytosol] + NAD+ [cytosol] + NADPH [cytosol]. NAD(P) transhydrogenase (periplasm) (EC 1.6.1.1), encoded by WP_039720590.1 and WP_039720591.1.
- H+ + NADPH + Oxidized thioredoxin → NADP+ + Reduced thioredoxin in the cytosol. Thioredoxin reductase (NADPH) (EC 1.8.1.9), encoded by WP_039721639.1 or (WP_039720873.1 and WP_039721639.1) or (WP_039721639.1 and WP_039722031.1).
- 2-Demethylmenaquinol 8 [cytosol] + Dimethyl sulfoxide [extracellular space] → 2-Demethylmenaquinone 8 [cytosol] + Dimethyl sulfide [extracellular space] + H2O [extracellular space]. Dimethyl sulfoxide reductase (Demethylmenaquinol 8), no gene assigned.
- 2-Demethylmenaquinone 8 [cytosol] + 2 H+ [cytosol] + H2 [cytosol] → 2-Demethylmenaquinol 8 [cytosol] + 2 H+ [extracellular space]. Hydrogenase (Demethylmenaquinone-8: 2 protons) (EC 1.18.99.1), encoded by WP_039720702.1 and WP_039720818.1 and WP_039720819.1.
- 2-Demethylmenaquinol 8 [cytosol] + 2 H+ [periplasm] + Thiosulfate [periplasm] → 2-Demethylmenaquinone 8 [cytosol] + 2 H+ [cytosol] + Hydrogen sulfide [periplasm] + Sulfite [periplasm]. Thiosulfate Dehydrogenase Demethylmenaquinol 8  periplasm, no gene assigned.
- 2-Demethylmenaquinone 8 [cytosol] + 2 H+ [cytosol] + H2 [cytosol] → 2-Demethylmenaquinol 8 [cytosol] + 2 H+ [periplasm]. Hydrogenase (Demethylmenaquinone-8: 2 protons) (periplasm) (EC 1.18.99.1), encoded by (WP_039721824.1 and WP_039721825.1) or (WP_039720702.1 and WP_039720818.1 and WP_039720819.1).
- 2-Demethylmenaquinone 8 + H+ + NADH → 2-Demethylmenaquinol 8 + NAD+ in the cytosol. NADH dehydrogenase (demethylmenaquinone-8 & 0 protons), encoded by WP_039722147.1 or WP_079254299.1.

Genes: WP_039720702.1, WP_039720818.1, WP_039720819.1, WP_039721824.1, WP_039721825.1, WP_039720689.1, WP_039722147.1, WP_079254299.1, WP_039721402.1, WP_052250530.1, WP_039720590.1, WP_039720591.1, WP_039721614.1, WP_039721615.1, WP_039721270.1, WP_039721639.1, WP_039720873.1, WP_039722031.1